Organism: Sula dactylatra. Proteins placed by automatic annotation (unreviewed entries).

Sub-pathway: IMP from hypoxanthine
Step 1 of 1: hypoxanthine phosphoribosyltransferase (EC 2.4.2.8). Genes: Hprt1_0 (SULDAC_R09059, A0A851AEY0)
  IMP + diphosphate = hypoxanthine + 5-phospho-alpha-D-ribose 1-diphosphate [RHEA:17973]
  GMP + diphosphate = guanine + 5-phospho-alpha-D-ribose 1-diphosphate [RHEA:25424]

Not placed at a step:
Other members. Genes: Ampd3 (SULDAC_R10346, A0A851A3D8), Ampd1 (SULDAC_R11264, A0A851AAI4), Ampd2_0 (SULDAC_R09714, A0A851AKR5)

Pathway: IMP biosynthesis via salvage pathway (purine metabolism) in Sula dactylatra.
